# Protein biosynthesis > translation elongation > eEF2 mRNA-translocation factor activity > regulatory eEF2 diphthamide-modification > diphthamide synthetase (DPH6)

Organism: Chenopodium quinoa
Source: MapMan bin assignment (PLAZA 5.0)

Genes assigned to this bin (2):
- AUR62013106
- AUR62010111

Identifier: 17.5.2.2.6
Parent bin: Protein biosynthesis > translation elongation > eEF2 mRNA-translocation factor activity > regulatory eEF2 diphthamide-modification
